Phospholipid metabolism in Dyadobacter jejuensis

Class: Lipid metabolism. Proteins placed by automatic annotation (unreviewed entries).

Member: acyl phosphate:glycerol-3-phosphate acyltransferase (EC 2.3.1.275). Genes: plsY (CLV98_10192, A0A316BBJ0)
  an acyl phosphate + sn-glycerol 3-phosphate = a 1-acyl-sn-glycero-3-phosphate + phosphate [RHEA:34075]
Member: phosphate acyltransferase (EC 2.3.1.274). Genes: plsX (CLV98_101244, A0A316ARD3)
  a fatty acyl-[ACP] + phosphate = an acyl phosphate + holo-[ACP] [RHEA:42292]
